One subsystem of AGORA2 uncultured Blautia sp ERR1022314, a genome-scale metabolic model of uncultured Blautia sp ERR1022314, version 2.01: 13 reactions and 19 genes.

- dCMP + H2O + H+ -> dUMP + Ammonium in the cytosol. dCMP deaminase irreversible, encoded by uncultured_Blautia_sp_ERR1022314.RAST.CDS.6044 or uncultured_Blautia_sp_ERR1022314.RAST.CDS.340.
- dUMP + H2O -> Deoxyuridine + phosphate in the cytosol. 5-Nucleotidase (dUMP) (EC 3.1.3.5, 3.1.3.89), encoded by uncultured_Blautia_sp_ERR1022314.RAST.CDS.6747 or uncultured_Blautia_sp_ERR1022314.RAST.CDS.6747 or (uncultured_Blautia_sp_ERR1022314.RAST.CDS.1428 or uncultured_Blautia_sp_ERR1022314.RAST.CDS.6159) or (uncultured_Blautia_sp_ERR1022314.RAST.CDS.276 or uncultured_Blautia_sp_ERR1022314.RAST.CDS.6597).
- 5,6-dihydrouracil + H2O -> N-carbamoyl-beta-alaninate + H+ in the cytosol. Dihydropyrimidinase (5, 6-Dihydrouracil) (EC 3.5.2.2), encoded by uncultured_Blautia_sp_ERR1022314.RAST.CDS.4864 or uncultured_Blautia_sp_ERR1022314.RAST.CDS.1429.
- 5,6-dihydrothymine + H2O -> 3-Ureidoisobutyrate + H+ in the cytosol. Dihydropyrimidinase (Dihydrothymine) (EC 3.5.2.2), encoded by uncultured_Blautia_sp_ERR1022314.RAST.CDS.4864 or uncultured_Blautia_sp_ERR1022314.RAST.CDS.1429.
- dUTP + H2O -> dUMP + H+ + Diphosphate in the cytosol. DUTP Diphosphatase (EC 3.6.1.-, 3.6.1.23, 3.6.1.9), encoded by uncultured_Blautia_sp_ERR1022314.RAST.CDS.1625 or uncultured_Blautia_sp_ERR1022314.RAST.CDS.6626.
- dCMP + H2O -> Deoxycytidine + phosphate in the cytosol. 5-Nucleotidase (dCMP) (EC 3.1.3.5, 3.1.3.89), encoded by (uncultured_Blautia_sp_ERR1022314.RAST.CDS.6159 or uncultured_Blautia_sp_ERR1022314.RAST.CDS.1428) or uncultured_Blautia_sp_ERR1022314.RAST.CDS.6747 or (uncultured_Blautia_sp_ERR1022314.RAST.CDS.276 or uncultured_Blautia_sp_ERR1022314.RAST.CDS.6597).
- Deoxycytidine + H2O + H+ -> Deoxyuridine + Ammonium in the cytosol. Deoxycytidine Deaminase (EC 3.5.4.5), encoded by uncultured_Blautia_sp_ERR1022314.RAST.CDS.602 or uncultured_Blautia_sp_ERR1022314.RAST.CDS.6013.
- CMP + H2O -> Cytidine + phosphate in the cytosol. 5-Nucleotidase (CMP) (EC 3.1.3.5, 3.1.3.91), encoded by (uncultured_Blautia_sp_ERR1022314.RAST.CDS.276 or uncultured_Blautia_sp_ERR1022314.RAST.CDS.6597) or (uncultured_Blautia_sp_ERR1022314.RAST.CDS.6159 or uncultured_Blautia_sp_ERR1022314.RAST.CDS.1428) or uncultured_Blautia_sp_ERR1022314.RAST.CDS.6747.
- Cytidine + H2O + H+ -> Ammonium + Uridine in the cytosol. Cytidine Deaminase (EC 3.5.4.5), encoded by uncultured_Blautia_sp_ERR1022314.RAST.CDS.602 or uncultured_Blautia_sp_ERR1022314.RAST.CDS.6013.
- phosphate + Uridine <-> alpha-D-Ribose 1-phosphate + uracil in the cytosol. Pyrimidine-Nucleoside Phosphorylase (Uracil) (EC 2.4.2.2, 2.4.2.3), encoded by uncultured_Blautia_sp_ERR1022314.RAST.CDS.2860 or uncultured_Blautia_sp_ERR1022314.RAST.CDS.879 or uncultured_Blautia_sp_ERR1022314.RAST.CDS.2374 or uncultured_Blautia_sp_ERR1022314.RAST.CDS.6014.
- dTMP + H2O -> phosphate + Thymidine in the cytosol. 5-Nucleotidase (dTMP) (EC 3.1.3.35, 3.1.3.5, 3.1.3.89), encoded by uncultured_Blautia_sp_ERR1022314.RAST.CDS.6747 or (uncultured_Blautia_sp_ERR1022314.RAST.CDS.1428 or uncultured_Blautia_sp_ERR1022314.RAST.CDS.6159) or (uncultured_Blautia_sp_ERR1022314.RAST.CDS.6597 or uncultured_Blautia_sp_ERR1022314.RAST.CDS.276).
- H2O + P1,P4-Bis(5-uridyl) tetraphosphate; UppppU <-> 2 H+ + UMP + UTP in the cytosol. P1,P4-Bis(5-nucleosyl)-tetraphosphate nucleotidohydrolase (EC 3.6.1.17), encoded by uncultured_Blautia_sp_ERR1022314.RAST.CDS.2031 or uncultured_Blautia_sp_ERR1022314.RAST.CDS.4208.
- H2O + UMP -> phosphate + Uridine in the cytosol. 5-Nucleotidase (UMP) (EC 3.1.3.5), encoded by (uncultured_Blautia_sp_ERR1022314.RAST.CDS.276 or uncultured_Blautia_sp_ERR1022314.RAST.CDS.6597) or (uncultured_Blautia_sp_ERR1022314.RAST.CDS.6159 or uncultured_Blautia_sp_ERR1022314.RAST.CDS.1428) or uncultured_Blautia_sp_ERR1022314.RAST.CDS.6747.

Subsystem: Pyrimidine catabolism